Organism: Vaccinium macrocarpon
Source: MapMan bin assignment (PLAZA 5.0)

Genes assigned to this bin (1):
- vmacro17843

MapMan bin: Phytohormone action > brassinosteroid > biosynthesis > steroid 22-alpha-hydroxylase (DWF4)
Identifier: 11.3.1.1
Parent bin: Phytohormone action > brassinosteroid > biosynthesis
